# Folate biosynthesis - Shewanella eurypsychrophilus
KEGG pathway seur00790
Organism: Shewanella eurypsychrophilus (Prokaryotes > Bacteria > other Gammaproteobacteria > Shewanella)
The steps and any description are KEGG's general ones. This genome's genes are matched to them by orthology.
Class: Metabolism > Metabolism of cofactors and vitamins

Tetrahydrofolate biosynthesis, GTP => THF (module M00126, complete in this genome)
1. GTP => Formamidopyrimidine nucleoside triphosphate. GTP + H2O <=> Formamidopyrimidine nucleoside triphosphate (R00428, EC 3.5.4.16). Catalysed by GTP cyclohydrolase IA: folE (FM038_001650).
2. Formamidopyrimidine nucleoside triphosphate => 2,5-Diaminopyrimidine nucleoside triphosphate. Formamidopyrimidine nucleoside triphosphate + H2O <=> 2,5-Diaminopyrimidine nucleoside triphosphate + Formate (R05046, EC 3.5.4.16). Catalysed by GTP cyclohydrolase IA: folE.
3. 2,5-Diaminopyrimidine nucleoside triphosphate <=> 2,5-Diamino-6-(5'-triphosphoryl-3',4'-trihydroxy-2'-oxopentyl)-amino-4-oxopyrimidine (R05048, EC 3.5.4.16). Catalysed by GTP cyclohydrolase IA: folE.
4. 2,5-Diamino-6-(5'-triphosphoryl-3',4'-trihydroxy-2'-oxopentyl)-amino-4-oxopyrimidine => 7,8-Dihydroneopterin 3'-triphosphate. 7,8-Dihydroneopterin 3'-triphosphate + H2O <=> 2,5-Diamino-6-(5'-triphosphoryl-3',4'-trihydroxy-2'-oxopentyl)-amino-4-oxopyrimidine (R04639, EC 3.5.4.16). Catalysed by GTP cyclohydrolase IA: folE.
5. 7,8-Dihydroneopterin 3'-triphosphate => Dihydroneopterin phosphate. Reaction R04638. No gene is listed for this step.
6. Dihydroneopterin phosphate => 7,8-Dihydroneopterin. Reaction R04621. No gene is listed for this step.
Alternative to steps 5-6: 7,8-Dihydroneopterin 3'-triphosphate => 7,8-Dihydroneopterin. 7,8-Dihydroneopterin 3'-triphosphate + 3 H2O <=> 7,8-Dihydroneopterin + 3 Orthophosphate (R04620, EC 3.1.3.1). Catalysed by alkaline phosphatase: FM038_003505, FM038_005525, FM038_006485, FM038_006490; alkaline phosphatase D: FM038_004585.
7. 7,8-Dihydroneopterin => 6-(Hydroxymethyl)-7,8-dihydropterin. 7,8-Dihydroneopterin <=> Glycolaldehyde + 6-(Hydroxymethyl)-7,8-dihydropterin (R03504, EC 4.1.2.25). Catalysed by 7,8-dihydroneopterin aldolase/epimerase/oxygenase: folB (FM038_005410).
8. 6-(Hydroxymethyl)-7,8-dihydropterin => 6-Hydroxymethyl-7,8-dihydropterin diphosphate. ATP + 6-(Hydroxymethyl)-7,8-dihydropterin <=> AMP + 6-Hydroxymethyl-7,8-dihydropterin diphosphate (R03503, EC 2.7.6.3). Catalysed by 2-amino-4-hydroxy-6-hydroxymethyldihydropteridine diphosphokinase: folK (FM038_003875), folK (FM038_005415).
9. From the product of step 7: 6-(Hydroxymethyl)-7,8-dihydropterin => Dihydropteroate. 6-(Hydroxymethyl)-7,8-dihydropterin + 4-Aminobenzoate <=> Dihydropteroate + H2O (R03066, EC 2.5.1.15). Catalysed by dihydropteroate synthase: folP (FM038_018565).
10. From the product of step 8: 6-Hydroxymethyl-7,8-dihydropterin diphosphate => Dihydropteroate. 6-Hydroxymethyl-7,8-dihydropterin diphosphate + 4-Aminobenzoate <=> Diphosphate + Dihydropteroate (R03067, EC 2.5.1.15). Catalysed by dihydropteroate synthase: folP.
11. Dihydropteroate => Dihydrofolate. ATP + Dihydropteroate + L-Glutamate <=> ADP + Orthophosphate + Dihydrofolate (R02237, EC 6.3.2.12, 6.3.2.17). Catalysed by dihydrofolate synthase / folylpolyglutamate synthase: folC (FM038_008380).
12. Dihydrofolate <=> Tetrahydrofolate. Tetrahydrofolate + NAD+ <=> Dihydrofolate + NADH + H+ (R00936, EC 1.5.1.3). Catalysed by dihydrofolate reductase: folA (FM038_004815). Alternatively: Tetrahydrofolate + NADP+ <=> Dihydrofolate + NADPH + H+ (R00939, EC 1.5.1.3). Catalysed by dihydrofolate reductase: folA.

Molybdenum cofactor biosynthesis, GTP => molybdenum cofactor (module M00880, complete in this genome)
1. GTP => (8S)-3',8-Cyclo-7,8-dihydroguanosine 5'-triphosphate. GTP + S-Adenosyl-L-methionine + Reduced acceptor <=> (8S)-3',8-Cyclo-7,8-dihydroguanosine 5'-triphosphate + 5'-Deoxyadenosine + L-Methionine + Acceptor (R09394, EC 4.1.99.22). Catalysed by GTP 3',8-cyclase: moaA (FM038_000650), moaA (FM038_024525).
2. (8S)-3',8-Cyclo-7,8-dihydroguanosine 5'-triphosphate => Precursor Z. (8S)-3',8-Cyclo-7,8-dihydroguanosine 5'-triphosphate + H2O <=> Precursor Z + Diphosphate (R11372, EC 4.6.1.17). Catalysed by cyclic pyranopterin monophosphate synthase: moaC (FM038_024515).
3. Precursor Z => Molybdopterin. Precursor Z + 2 Thiocarboxy-[sulfur-carrier protein] <=> Molybdopterin + 2 Sulfur-carrier protein (R09395, EC 2.8.1.12). Catalysed by molybdopterin synthase catalytic subunit: moaE (FM038_024505).
4. Molybdopterin => Adenylated molybdopterin. ATP + Molybdopterin <=> Diphosphate + Adenylated molybdopterin (R09726, EC 2.7.7.75). Catalysed by molybdopterin adenylyltransferase: moaB (FM038_024520); molybdopterin adenylyltransferase: mog (FM038_024900).
5. Adenylated molybdopterin => Molybdoenzyme molybdenum cofactor. Adenylated molybdopterin + Molybdate <=> Molybdoenzyme molybdenum cofactor + AMP + H2O (R09735, EC 2.10.1.1). Catalysed by molybdopterin molybdotransferase: FM038_000655, moeA (FM038_024385).

PreQ1 biosynthesis, GTP => 7-Aminomethyl-7-deazaguanine (module M00988, partly present)
1. GTP => Formamidopyrimidine nucleoside triphosphate. Reaction R00428 (folE), as in step 1 of module M00126.
2. Formamidopyrimidine nucleoside triphosphate => 2,5-Diaminopyrimidine nucleoside triphosphate. Reaction R05046 (folE), as in step 2 of module M00126.
3. 2,5-Diaminopyrimidine nucleoside triphosphate => 2,5-Diamino-6-(5'-triphosphoryl-3',4'-trihydroxy-2'-oxopentyl)-amino-4-oxopyrimidine. Reaction R05048 (folE), as in step 3 of module M00126.
4. 2,5-Diamino-6-(5'-triphosphoryl-3',4'-trihydroxy-2'-oxopentyl)-amino-4-oxopyrimidine => 7,8-Dihydroneopterin 3'-triphosphate. Reaction R04639 (folE), as in step 4 of module M00126.
5. 7,8-Dihydroneopterin 3'-triphosphate => 6-Carboxy-5,6,7,8-tetrahydropterin. Reaction R09959. No gene is listed for this step.
6. 6-Carboxy-5,6,7,8-tetrahydropterin => 7-Carboxy-7-carbaguanine. 6-Carboxy-5,6,7,8-tetrahydropterin <=> 7-Carboxy-7-carbaguanine + Ammonia (R10002, EC 4.3.99.3). Catalysed by 7-carboxy-7-deazaguanine synthase: queE (FM038_011175).
7. 7-Carboxy-7-carbaguanine => 7-Cyano-7-carbaguanine. 2 ATP + Ammonia + 7-Carboxy-7-carbaguanine <=> 2 AMP + 2 Diphosphate + 7-Cyano-7-carbaguanine (R09978, EC 6.3.4.20). Catalysed by 7-cyano-7-deazaguanine synthase: queC (FM038_011170).
8. 7-Cyano-7-carbaguanine => 7-Aminomethyl-7-carbaguanine. 7-Aminomethyl-7-carbaguanine + 2 NADP+ <=> 7-Cyano-7-carbaguanine + 2 NADPH + 2 H+ (R07605, EC 1.7.1.13). Catalysed by 7-cyano-7-deazaguanine reductase: queF (FM038_016975).

Further reactions
GTP => 2,5-Diamino-6-(5-phospho-D-ribosylamino)pyrimidin-4(3H)-one. GTP + 4 H2O <=> Formate + 2,5-Diamino-6-(5-phospho-D-ribosylamino)pyrimidin-4(3H)-one + 2 Orthophosphate (R00425, EC 3.5.4.25). Catalysed by GTP cyclohydrolase II: ribA (FM038_008135); 3,4-dihydroxy 2-butanone 4-phosphate synthase / GTP cyclohydrolase II: ribB (FM038_017970).
7,8-Dihydroneopterin 3'-triphosphate <=> 7,8-Dihydromonapterin 3'-triphosphate (R11082, EC 5.1.99.7). Catalysed by D-erythro-7,8-dihydroneopterin triphosphate epimerase: folX (FM038_014845).
7,8-Dihydroneopterin => 7,8-Dihydroxanthopterin. 7,8-Dihydroneopterin + Oxygen <=> 7,8-Dihydroxanthopterin + Formate + Glycolaldehyde (R11037, EC 1.13.11.81). Catalysed by 7,8-dihydroneopterin aldolase/epimerase/oxygenase: folB.
7,8-Dihydroneopterin <=> 7,8-Dihydromonapterin (R11073, EC 5.1.99.8). Catalysed by 7,8-dihydroneopterin aldolase/epimerase/oxygenase: folB.
Dihydrofolate <=> Folate. Dihydrofolate + NAD+ <=> Folate + NADH + H+ (R02235, EC 1.5.1.3). Catalysed by dihydrofolate reductase: folA.
Folate => Tetrahydrofolate. Tetrahydrofolate + 2 NAD+ <=> Folate + 2 NADH + 2 H+ (R00937, EC 1.5.1.3). Catalysed by dihydrofolate reductase: folA.
Tetrahydrofolate <=> THF-L-glutamate. ATP + Tetrahydrofolate + L-Glutamate <=> ADP + Orthophosphate + THF-L-glutamate (R00942, EC 6.3.2.17). Catalysed by dihydrofolate synthase / folylpolyglutamate synthase: folC.
Folate => Tetrahydrofolate. Tetrahydrofolate + 2 NADP+ <=> Folate + 2 NADPH + 2 H+ (R00940, EC 1.5.1.3). Catalysed by dihydrofolate reductase: folA.
Dihydrofolate <=> Folate. Dihydrofolate + NADP+ <=> Folate + NADPH + H+ (R02236, EC 1.5.1.3). Catalysed by dihydrofolate reductase: folA.
Tetrahydrobiopterin => 4a-Hydroxytetrahydrobiopterin. L-Phenylalanine + Tetrahydrobiopterin + Oxygen <=> L-Tyrosine + 4a-Hydroxytetrahydrobiopterin (R07211, EC 1.14.16.1). Catalysed by phenylalanine-4-hydroxylase: phhA (FM038_015250).
4a-Hydroxytetrahydrobiopterin => Dihydrobiopterin. 4a-Hydroxytetrahydrobiopterin <=> Dihydrobiopterin + H2O (R04734, EC 4.2.1.96). Catalysed by 4a-hydroxytetrahydrobiopterin dehydratase: FM038_015245.
7,8-Dihydrobiopterin => Tetrahydrobiopterin. Tetrahydrobiopterin + NADP+ <=> 7,8-Dihydrobiopterin + NADPH + H+ (R11765, EC 1.5.1.3, 1.5.1.33). Catalysed by dihydrofolate reductase: folA; pteridine reductase: FM038_011725.
Molybdoenzyme molybdenum cofactor => Guanylyl molybdenum cofactor. Molybdoenzyme molybdenum cofactor + GTP <=> Guanylyl molybdenum cofactor + Diphosphate (R11581, EC 2.7.7.77). Catalysed by molybdenum cofactor guanylyltransferase: mobA (FM038_000660).
Molybdoenzyme molybdenum cofactor => Cytidylyl molybdenum cofactor. Molybdoenzyme molybdenum cofactor + CTP <=> Cytidylyl molybdenum cofactor + Diphosphate (R11582, EC 2.7.7.76). Catalysed by molybdenum cofactor cytidylyltransferase: FM038_011600.
Chorismate => 4-Amino-4-deoxychorismate. Chorismate + L-Glutamine <=> 4-Amino-4-deoxychorismate + L-Glutamate (R01716, EC 2.6.1.85). Catalysed by para-aminobenzoate synthetase component II: FM038_021225; para-aminobenzoate synthetase component I: pabB (FM038_012825).
4-Amino-4-deoxychorismate => 4-Aminobenzoate. 4-Amino-4-deoxychorismate <=> 4-Aminobenzoate + Pyruvate (R05553, EC 4.1.3.38). Catalysed by 4-amino-4-deoxychorismate lyase: pabC (FM038_010005).
Biopterin => Tetrahydrobiopterin. Tetrahydrobiopterin + 2 NADP+ <=> Biopterin + 2 NADPH + 2 H+ (R01812, EC 1.5.1.33). Catalysed by pteridine reductase: FM038_011725.
Biopterin => 7,8-Dihydrobiopterin. 7,8-Dihydrobiopterin + NADP+ <=> Biopterin + NADPH + H+ (R12644, EC 1.5.1.33). Catalysed by pteridine reductase: FM038_011725.
THF-polyglutamate <=> THF-polyglutamate. ATP + THF-polyglutamate(n) + L-Glutamate <=> ADP + Orthophosphate + THF-polyglutamate(n+1) (R04241, EC 6.3.2.17). Catalysed by dihydrofolate synthase / folylpolyglutamate synthase: folC.

Modules complete in this genome
Tetrahydrofolate biosynthesis, GTP => THF (M00126)
Molybdenum cofactor biosynthesis, GTP => molybdenum cofactor (M00880)
